Fatty acid beta-oxidation in Lipotes vexillifer

Class: Lipid metabolism. Proteins placed by automatic annotation (unreviewed entries).

Member: carnitine O-palmitoyltransferase (EC 2.3.1.21). Genes: CPT1B (A0A340WX60), CPT1A (A0A340XXG0)
  (R)-carnitine + hexadecanoyl-CoA = O-hexadecanoyl-(R)-carnitine + CoA [RHEA:12661]
Member: enoyl-CoA hydratase (EC 4.2.1.17); long-chain-3-hydroxyacyl-CoA dehydrogenase (EC 1.1.1.211). Genes: HADHA (A0A340YFQ1)
  a (3S)-3-hydroxyacyl-CoA = a (2E)-enoyl-CoA + H2O [RHEA:16105]
  a 4-saturated-(3S)-3-hydroxyacyl-CoA = a (3E)-enoyl-CoA + H2O [RHEA:20724]
  (3S)-hydroxyhexadecanoyl-CoA + NAD(+) = 3-oxohexadecanoyl-CoA + NADH + H(+) [RHEA:31159]
  (3S)-hydroxydecanoyl-CoA + NAD(+) = 3-oxodecanoyl-CoA + NADH + H(+) [RHEA:31187]
  (3S)-hydroxyoctanoyl-CoA + NAD(+) = 3-oxooctanoyl-CoA + NADH + H(+) [RHEA:31195]
  (3S)-hydroxyhexadecanoyl-CoA = (2E)-hexadecenoyl-CoA + H2O [RHEA:31163]
  (3S)-hydroxyoctanoyl-CoA = (2E)-octenoyl-CoA + H2O [RHEA:31199]
  (3S)-3-hydroxydodecanoyl-CoA = (2E)-dodecenoyl-CoA + H2O [RHEA:31075]
  (3S)-hydroxytetradecanoyl-CoA + NAD(+) = 3-oxotetradecanoyl-CoA + NADH + H(+) [RHEA:31167]
  (3S)-3-hydroxydodecanoyl-CoA + NAD(+) = 3-oxododecanoyl-CoA + NADH + H(+) [RHEA:31179]
  1'-[1,2-di-(9Z,12Z-octadecadienoyl)-sn-glycero-3-phospho]-3'-[1-(9Z,12Z-octadecadienoyl)-sn-glycero-3-phospho]-glycerol + (9Z)-octadecenoyl-CoA = 1'-[1,2-di-(9Z,12Z-octadecadienoyl)-sn-glycero-3-phospho]-3'-[1-(9Z,12Z-octadecadienoyl)-2-(9Z-octadecenoyl)-sn-glycero-3-phospho]-glycerol + CoA [RHEA:43676]
  1'-[1,2-di-(9Z,12Z-octadecadienoyl)-sn-glycero-3-phospho]-3'-[1-(9Z,12Z-octadecadienoyl)-sn-glycero-3-phospho]-glycerol + hexadecanoyl-CoA = 1'-[1,2-di-(9Z,12Z-octadecadienoyl)-sn-glycero-3-phospho]-3'-[1-(9Z,12Z-octadecadienoyl)-2-hexadecanoyl-sn-glycero-3-phospho]-glycerol + CoA [RHEA:43680]
  1'-[1,2-di-(9Z,12Z-octadecadienoyl)-sn-glycero-3-phospho]-3'-[1-(9Z,12Z-octadecadienoyl)-sn-glycero-3-phospho]-glycerol + (9Z,12Z)-octadecadienoyl-CoA = 1',3'-bis-[1,2-di-(9Z,12Z-octadecadienoyl)-sn-glycero-3-phospho]-glycerol + CoA [RHEA:43672]
  a long-chain (3S)-3-hydroxy fatty acyl-CoA + NAD(+) = a long-chain 3-oxo-fatty acyl-CoA + NADH + H(+) [RHEA:52656]
Member: carnitine O-octanoyltransferase (EC 2.3.1.137). Genes: CROT (A0A340WKI5)
  octanoyl-CoA + (R)-carnitine = O-octanoyl-(R)-carnitine + CoA [RHEA:17177]
  4,8-dimethylnonanoyl-CoA + (R)-carnitine = O-4,8-dimethylnonanoyl-(R)-carnitine + CoA [RHEA:44860]
Member: palmitoyl-protein hydrolase (EC 3.1.2.22). Genes: CPT1C (A0A340XPY3)
  S-hexadecanoyl-L-cysteinyl-[protein] + H2O = L-cysteinyl-[protein] + hexadecanoate + H(+) [RHEA:19233]
Member: 3-hydroxyacyl-CoA dehydrogenase (EC 1.1.1.35); enoyl-CoA hydratase (EC 4.2.1.17); Delta(3)-Delta(2)-enoyl-CoA isomerase (EC 5.3.3.8). Genes: EHHADH (A0A340WRJ5)
  a (3S)-3-hydroxyacyl-CoA + NAD(+) = a 3-oxoacyl-CoA + NADH + H(+) [RHEA:22432]
  a 4-saturated-(3S)-3-hydroxyacyl-CoA = a (3E)-enoyl-CoA + H2O [RHEA:20724]
  a (3E)-enoyl-CoA = a 4-saturated (2E)-enoyl-CoA [RHEA:45228]
  a (3Z)-enoyl-CoA = a 4-saturated (2E)-enoyl-CoA [RHEA:45900]
  (3S)-hydroxyhexadecanoyl-CoA + NAD(+) = 3-oxohexadecanoyl-CoA + NADH + H(+) [RHEA:31159]
  (3S)-hydroxyhexanoyl-CoA = (2E)-hexenoyl-CoA + H2O [RHEA:30547]
  (3S)-hydroxydecanoyl-CoA = (2E)-decenoyl-CoA + H2O [RHEA:31191]
  (3S)-hydroxydecanoyl-CoA + NAD(+) = 3-oxodecanoyl-CoA + NADH + H(+) [RHEA:31187]
  (3E)-decenoyl-CoA = (2E)-decenoyl-CoA [RHEA:45752]
  (3E)-hexenoyl-CoA = (2E)-hexenoyl-CoA [RHEA:45736]
  (3S)-hydroxyhexadecanoyl-CoA = (2E)-hexadecenoyl-CoA + H2O [RHEA:31163]
  (3E,5Z)-octadienoyl-CoA = (2E,5Z)-octadienoyl-CoA [RHEA:49932]
  (3Z)-hexenoyl-CoA = (2E)-hexenoyl-CoA [RHEA:45748]
  (3E,5Z)-tetradecadienoyl-CoA = (2E,5Z)-tetradecadienoyl-CoA [RHEA:47464]
  (3S)-hydroxyhexadecanedioyl-CoA + NAD(+) = 3-oxohexadecanedioyl-CoA + NADH + H(+) [RHEA:40267]
  (2E)-hexadecenedioyl-CoA + H2O = (3S)-hydroxyhexadecanedioyl-CoA [RHEA:40259]
  (2S,3S)-3-hydroxy-2-methylbutanoyl-CoA = (2E)-2-methylbut-2-enoyl-CoA + H2O [RHEA:31119]
Member: enoyl-CoA hydratase 2 (EC 4.2.1.119); (3R)-hydroxyacyl-CoA dehydrogenase (EC 1.1.1.n12); 3alpha,7alpha,12alpha-trihydroxy-5beta-cholest-24-enoyl-CoA hydratase (EC 4.2.1.107). Genes: HSD17B4 (A0A340X2X2)
  a (3R)-3-hydroxyacyl-CoA = a (2E)-enoyl-CoA + H2O [RHEA:26526]
  a (3R)-3-hydroxyacyl-CoA + NAD(+) = a 3-oxoacyl-CoA + NADH + H(+) [RHEA:32711]
  (24R,25R)-3alpha,7alpha,12alpha,24-tetrahydroxy-5beta-cholestan-26-oyl-CoA = (24E)-3alpha,7alpha,12alpha-trihydroxy-5beta-cholest-24-en-26-oyl-CoA + H2O [RHEA:18933]
  (3R)-3-hydroxydecanoyl-CoA + NAD(+) = 3-oxodecanoyl-CoA + NADH + H(+) [RHEA:45832]
  (2E)-octenoyl-CoA + H2O = (3R)-hydroxyoctanoyl-CoA [RHEA:40187]
  (3R)-hydroxyhexadecanoyl-CoA = (2E)-hexadecenoyl-CoA + H2O [RHEA:39159]
  (24R,25R)-3alpha,7alpha,12alpha,24-tetrahydroxy-5beta-cholestan-26-oyl-CoA + NAD(+) = 3alpha,7alpha,12alpha-trihydroxy-24-oxo-5beta-cholestan-26-oyl-CoA + NADH + H(+) [RHEA:47088]
  (3R)-hydroxyhexadecanedioyl-CoA + NAD(+) = 3-oxohexadecanedioyl-CoA + NADH + H(+) [RHEA:40263]
  (3R)-hydroxyhexadecanoyl-CoA + NAD(+) = 3-oxohexadecanoyl-CoA + NADH + H(+) [RHEA:40243]
  (3R)-hydroxyoctanoyl-CoA + NAD(+) = 3-oxooctanoyl-CoA + NADH + H(+) [RHEA:40191]
  (3R)-3-hydroxydecanoyl-CoA = (2E)-decenoyl-CoA + H2O [RHEA:45992]
  (2E)-hexadecenedioyl-CoA + H2O = (3R)-hydroxyhexadecanedioyl-CoA [RHEA:40255]
Member: enoyl-CoA hydratase 2 (EC 4.2.1.119); (3R)-hydroxyacyl-CoA dehydrogenase (EC 1.1.1.n12); 3alpha,7alpha,12alpha-trihydroxy-5beta-cholest-24-enoyl-CoA hydratase (EC 4.2.1.107). Genes: HSD17B4 (A0A340X3I5)
  a (3R)-3-hydroxyacyl-CoA = a (2E)-enoyl-CoA + H2O [RHEA:26526]
  a (3R)-3-hydroxyacyl-CoA + NAD(+) = a 3-oxoacyl-CoA + NADH + H(+) [RHEA:32711]
  (2E)-hexadecenedioyl-CoA + H2O = (3R)-hydroxyhexadecanedioyl-CoA [RHEA:40255]
  (3R)-hydroxyhexadecanoyl-CoA + NAD(+) = 3-oxohexadecanoyl-CoA + NADH + H(+) [RHEA:40243]
  (3R)-hydroxyhexadecanoyl-CoA = (2E)-hexadecenoyl-CoA + H2O [RHEA:39159]
  (3R)-hydroxyoctanoyl-CoA + NAD(+) = 3-oxooctanoyl-CoA + NADH + H(+) [RHEA:40191]
  (3R)-3-hydroxydecanoyl-CoA = (2E)-decenoyl-CoA + H2O [RHEA:45992]
  (2E)-octenoyl-CoA + H2O = (3R)-hydroxyoctanoyl-CoA [RHEA:40187]
  (3R)-hydroxyhexadecanedioyl-CoA + NAD(+) = 3-oxohexadecanedioyl-CoA + NADH + H(+) [RHEA:40263]
  (3R)-3-hydroxydecanoyl-CoA + NAD(+) = 3-oxodecanoyl-CoA + NADH + H(+) [RHEA:45832]
  (24R,25R)-3alpha,7alpha,12alpha,24-tetrahydroxy-5beta-cholestan-26-oyl-CoA + NAD(+) = 3alpha,7alpha,12alpha-trihydroxy-24-oxo-5beta-cholestan-26-oyl-CoA + NADH + H(+) [RHEA:47088]
  (24R,25R)-3alpha,7alpha,12alpha,24-tetrahydroxy-5beta-cholestan-26-oyl-CoA = (24E)-3alpha,7alpha,12alpha-trihydroxy-5beta-cholest-24-en-26-oyl-CoA + H2O [RHEA:18933]
Member: enoyl-CoA hydratase 2 (EC 4.2.1.119); (3R)-hydroxyacyl-CoA dehydrogenase (EC 1.1.1.n12); 3alpha,7alpha,12alpha-trihydroxy-5beta-cholest-24-enoyl-CoA hydratase (EC 4.2.1.107). Genes: HSD17B4 (A0A340X7A3)
  a (3R)-3-hydroxyacyl-CoA = a (2E)-enoyl-CoA + H2O [RHEA:26526]
  a (3R)-3-hydroxyacyl-CoA + NAD(+) = a 3-oxoacyl-CoA + NADH + H(+) [RHEA:32711]
  (3R)-hydroxyhexadecanedioyl-CoA + NAD(+) = 3-oxohexadecanedioyl-CoA + NADH + H(+) [RHEA:40263]
  (3R)-hydroxyhexadecanoyl-CoA = (2E)-hexadecenoyl-CoA + H2O [RHEA:39159]
  (24R,25R)-3alpha,7alpha,12alpha,24-tetrahydroxy-5beta-cholestan-26-oyl-CoA = (24E)-3alpha,7alpha,12alpha-trihydroxy-5beta-cholest-24-en-26-oyl-CoA + H2O [RHEA:18933]
  (3R)-hydroxyoctanoyl-CoA + NAD(+) = 3-oxooctanoyl-CoA + NADH + H(+) [RHEA:40191]
  (3R)-3-hydroxydecanoyl-CoA + NAD(+) = 3-oxodecanoyl-CoA + NADH + H(+) [RHEA:45832]
  (2E)-octenoyl-CoA + H2O = (3R)-hydroxyoctanoyl-CoA [RHEA:40187]
  (3R)-hydroxyhexadecanoyl-CoA + NAD(+) = 3-oxohexadecanoyl-CoA + NADH + H(+) [RHEA:40243]
  (24R,25R)-3alpha,7alpha,12alpha,24-tetrahydroxy-5beta-cholestan-26-oyl-CoA + NAD(+) = 3alpha,7alpha,12alpha-trihydroxy-24-oxo-5beta-cholestan-26-oyl-CoA + NADH + H(+) [RHEA:47088]
  (3R)-3-hydroxydecanoyl-CoA = (2E)-decenoyl-CoA + H2O [RHEA:45992]
  (2E)-hexadecenedioyl-CoA + H2O = (3R)-hydroxyhexadecanedioyl-CoA [RHEA:40255]
Member. Genes: ECH1 (A0A340XZU8)
  (3E,5Z)-octadienoyl-CoA = (2E,4E)-octadienoyl-CoA [RHEA:45244]
  (3E,5Z,8Z,11Z,14Z)-eicosapentaenoyl-CoA = (2E,4E,8Z,11Z,14Z)-eicosapentaenoyl-CoA [RHEA:45224]
